Organism: Raphidocelis subcapitata. Proteins placed by automatic annotation (unreviewed entries).

Other members. Genes: Rsub_08169 (A0A2V0P4Z8)

Pathway: UDP-alpha-D-xylose biosynthesis (nucleotide-sugar biosynthesis) in Raphidocelis subcapitata.
